Organism: Achromobacter dolens. Proteins placed by automatic annotation (unreviewed entries).

Sub-pathway: lipid IV(A) from (3R)-3-hydroxytetradecanoyl-[acyl-carrier-protein] and UDP-N-acetyl-alpha-D-glucosamine
Step 1 of 6: acyl-[acyl-carrier-protein]--UDP-N-acetylglucosamine O-acyltransferase (EC 2.3.1.129). Genes: lpxA (LMG26841_02626, A0A6S7D881)
  a (3R)-hydroxyacyl-[ACP] + UDP-N-acetyl-alpha-D-glucosamine = a UDP-3-O-[(3R)-3-hydroxyacyl]-N-acetyl-alpha-D-glucosamine + holo-[ACP] [RHEA:67812]
Step 2 of 6: UDP-3-O-acyl-N-acetylglucosamine deacetylase (EC 3.5.1.108). Genes: lpxC (LMG26841_04984, A0A6S7EIT6)
  a UDP-3-O-[(3R)-3-hydroxyacyl]-N-acetyl-alpha-D-glucosamine + H2O = a UDP-3-O-[(3R)-3-hydroxyacyl]-alpha-D-glucosamine + acetate [RHEA:67816]
Step 4 of 6: UDP-2,3-diacylglucosamine diphosphatase (EC 3.6.1.54). Genes: lpxH_1 (LMG26841_00266, A0A6S7CN67)
  UDP-2-N,3-O-bis[(3R)-3-hydroxytetradecanoyl]-alpha-D-glucosamine + H2O = 2-N,3-O-bis[(3R)-3-hydroxytetradecanoyl]-alpha-D-glucosaminyl 1-phosphate + UMP + 2 H(+) [RHEA:25213]
Step 6 of 6: tetraacyldisaccharide 4'-kinase (EC 2.7.1.130). Genes: lpxK (LMG26841_00668, A0A6S7DHE5)
  a lipid A disaccharide + ATP = a lipid IVA + ADP + H(+) [RHEA:67840]

Pathway: lipid IV(A) biosynthesis (glycolipid biosynthesis) in Achromobacter dolens.
